MapMan bin: Photosynthesis > photophosphorylation > Cytb6/f to PS-I electron carriers
Species: Vanilla planifolia
Database: MapMan bin assignment (PLAZA 5.0)
Identifier: 1.1.3
Parent bin: Photosynthesis > photophosphorylation
Child terms with annotated genes: Photosynthesis > photophosphorylation > Cytb6/f to PS-I electron carriers > plastocyanin copper-protein (PetE) (1); Photosynthesis > photophosphorylation > Cytb6/f to PS-I electron carriers > cytochrome hemoprotein (Cytc6a) (3)

Photosynthesis > photophosphorylation > Cytb6/f to PS-I electron carriers > plastocyanin copper-protein (PetE) (1):
HPP92_015000

Photosynthesis > photophosphorylation > Cytb6/f to PS-I electron carriers > cytochrome hemoprotein (Cytc6a) (3):
- HPP92_015909
- HPP92_015957
- HPP92_015945
